Pathway: Valine, leucine and isoleucine degradation - Sphingosinicella microcystinivorans
KEGG pathway smic00280
Organism: Sphingosinicella microcystinivorans (Prokaryotes > Bacteria > Alphaproteobacteria > Sphingosinicella)
Projected from a reference pathway through KEGG orthologs, so not all of it need apply to this organism.
Class: Metabolism > Amino acid metabolism

[Leucine degradation, leucine => acetoacetate + acetyl-CoA (module M00036, complete in this genome)]
1) L-Leucine <=> 4-Methyl-2-oxopentanoate. L-Leucine + 2-Oxoglutarate <=> 4-Methyl-2-oxopentanoate + L-Glutamate (R01090, EC 2.6.1.42). Catalysed by branched-chain amino acid aminotransferase: ilvE (SmB9_32060).
2) 4-Methyl-2-oxopentanoate + Enzyme N6-(lipoyl)lysine => [Dihydrolipoyllysine-residue (2-methylpropanoyl)transferase] S-(3-methylbutanoyl)dihydrolipoyllysine. 4-Methyl-2-oxopentanoate + Thiamin diphosphate <=> 3-Methyl-1-hydroxybutyl-ThPP + CO2 (R07601, EC 1.2.4.4). Catalysed by 2-oxoisovalerate dehydrogenase E1 component subunit alpha: bkdA1 (SmB9_02010); 2-oxoisovalerate dehydrogenase E1 component subunit beta: bkdA2 (SmB9_02020); 2-oxoisovalerate dehydrogenase E1 component: SmB9_16910. Then: 3-Methyl-1-hydroxybutyl-ThPP + Enzyme N6-(lipoyl)lysine <=> [Dihydrolipoyllysine-residue (2-methylpropanoyl)transferase] S-(3-methylbutanoyl)dihydrolipoyllysine + Thiamin diphosphate (R07602, EC 1.2.4.4). Catalysed by 2-oxoisovalerate dehydrogenase E1 component subunit alpha: bkdA1; 2-oxoisovalerate dehydrogenase E1 component subunit beta: bkdA2; 2-oxoisovalerate dehydrogenase E1 component: SmB9_16910.
3) [Dihydrolipoyllysine-residue (2-methylpropanoyl)transferase] S-(3-methylbutanoyl)dihydrolipoyllysine => 3-Methylbutanoyl-CoA + Enzyme N6-(dihydrolipoyl)lysine. 3-Methylbutanoyl-CoA + Enzyme N6-(dihydrolipoyl)lysine <=> CoA + [Dihydrolipoyllysine-residue (2-methylpropanoyl)transferase] S-(3-methylbutanoyl)dihydrolipoyllysine (R04097, EC 2.3.1.168). Catalysed by 2-oxoisovalerate dehydrogenase E2 component (dihydrolipoyl transacylase): bkdB (SmB9_02030).
4) Enzyme N6-(dihydrolipoyl)lysine => Enzyme N6-(lipoyl)lysine. Enzyme N6-(dihydrolipoyl)lysine + NAD+ <=> Enzyme N6-(lipoyl)lysine + NADH + H+ (R07618, EC 1.8.1.4). Catalysed by dihydrolipoyl dehydrogenase: SmB9_26330, lpdA1 (SmB9_22350).
5) From the product of step 3: 3-Methylbutanoyl-CoA => 3-Methylcrotonyl-CoA. 3-Methylbutanoyl-CoA + FAD <=> 3-Methylcrotonyl-CoA + FADH2 (R04095, EC 1.3.8.4, 1.3.8.7). Catalysed by acyl-CoA dehydrogenase: SmB9_10290, SmB9_05800, SmB9_32840, SmB9_25150, SmB9_35450, SmB9_37070, SmB9_21540; isovaleryl-CoA dehydrogenase: SmB9_27070.
6) 3-Methylcrotonyl-CoA => 3-Methylglutaconyl-CoA. ATP + 3-Methylcrotonyl-CoA + HCO3- <=> ADP + Orthophosphate + 3-Methylglutaconyl-CoA (R04138, EC 6.4.1.4). Catalysed by 3-methylcrotonyl-CoA carboxylase alpha subunit: accC (SmB9_27060); 3-methylcrotonyl-CoA carboxylase beta subunit: SmB9_27040.
7) 3-Methylglutaconyl-CoA <=> (S)-3-Hydroxy-3-methylglutaryl-CoA. (S)-3-Hydroxy-3-methylglutaryl-CoA <=> 3-Methylglutaconyl-CoA + H2O (R02085, EC 4.2.1.18). Catalysed by methylglutaconyl-CoA hydratase: SmB9_27050.
8) (S)-3-Hydroxy-3-methylglutaryl-CoA => Acetoacetate. (S)-3-Hydroxy-3-methylglutaryl-CoA <=> Acetyl-CoA + Acetoacetate (R01360, EC 4.1.3.4). Catalysed by hydroxymethylglutaryl-CoA lyase: SmB9_09320, SmB9_37030.

[Propanoyl-CoA metabolism, propanoyl-CoA => succinyl-CoA (module M00741, complete in this genome)]
1) Propanoyl-CoA => (S)-Methylmalonyl-CoA. ATP + Propanoyl-CoA + HCO3- <=> ADP + Orthophosphate + (S)-Methylmalonyl-CoA (R01859, EC 6.4.1.3). Catalysed by propionyl-CoA carboxylase alpha subunit: pccA (SmB9_16010); propionyl-CoA carboxylase beta subunit: SmB9_16070.
2) (S)-Methylmalonyl-CoA <=> (R)-Methylmalonyl-CoA. (R)-Methylmalonyl-CoA <=> (S)-Methylmalonyl-CoA (R02765, EC 5.1.99.1). Catalysed by methylmalonyl-CoA/ethylmalonyl-CoA epimerase: SmB9_17060.
3) (R)-Methylmalonyl-CoA <=> Succinyl-CoA (R00833, EC 5.4.99.2). Catalysed by methylmalonyl-CoA mutase: mcmA (SmB9_36660).

[Further reactions]
* L-Leucine <=> 4-Methyl-2-oxopentanoate. L-Leucine + H2O + NAD+ <=> 4-Methyl-2-oxopentanoate + Ammonia + NADH + H+ (R01088, EC 1.4.1.9). Catalysed by leucine dehydrogenase: SmB9_02000.
* 3-Methyl-2-oxobutanoic acid + Thiamin diphosphate => 2-Methyl-1-hydroxypropyl-ThPP. 3-Methyl-2-oxobutanoic acid + Thiamin diphosphate <=> 2-Methyl-1-hydroxypropyl-ThPP + CO2 (R07599, EC 1.2.4.4). Catalysed by 2-oxoisovalerate dehydrogenase E1 component subunit alpha: bkdA1; 2-oxoisovalerate dehydrogenase E1 component subunit beta: bkdA2; 2-oxoisovalerate dehydrogenase E1 component: SmB9_16910.
* 2-Methyl-1-hydroxypropyl-ThPP + Enzyme N6-(lipoyl)lysine <=> [Dihydrolipoyllysine-residue (2-methylpropanoyl)transferase] S-(2-methylpropanoyl)dihydrolipoyllysine + Thiamin diphosphate (R07600, EC 1.2.4.4). Catalysed by 2-oxoisovalerate dehydrogenase E1 component subunit alpha: bkdA1; 2-oxoisovalerate dehydrogenase E1 component subunit beta: bkdA2; 2-oxoisovalerate dehydrogenase E1 component: SmB9_16910.
* (S)-3-Methyl-2-oxopentanoic acid + Thiamin diphosphate => 2-Methyl-1-hydroxybutyl-ThPP. (S)-3-Methyl-2-oxopentanoic acid + Thiamin diphosphate <=> 2-Methyl-1-hydroxybutyl-ThPP + CO2 (R07603, EC 1.2.4.4). Catalysed by 2-oxoisovalerate dehydrogenase E1 component subunit alpha: bkdA1; 2-oxoisovalerate dehydrogenase E1 component subunit beta: bkdA2; 2-oxoisovalerate dehydrogenase E1 component: SmB9_16910.
* Enzyme N6-(lipoyl)lysine + 2-Methyl-1-hydroxybutyl-ThPP => [Dihydrolipoyllysine-residue (2-methylpropanoyl)transferase] S-(2-methylbutanoyl)dihydrolipoyllysine + Thiamin diphosphate. 2-Methyl-1-hydroxybutyl-ThPP + Enzyme N6-(lipoyl)lysine <=> [Dihydrolipoyllysine-residue (2-methylpropanoyl)transferase] S-(2-methylbutanoyl)dihydrolipoyllysine + Thiamin diphosphate (R07604, EC 1.2.4.4). Catalysed by 2-oxoisovalerate dehydrogenase E1 component subunit alpha: bkdA1; 2-oxoisovalerate dehydrogenase E1 component subunit beta: bkdA2; 2-oxoisovalerate dehydrogenase E1 component: SmB9_16910.
* [Dihydrolipoyllysine-residue (2-methylpropanoyl)transferase] S-(2-methylbutanoyl)dihydrolipoyllysine => (S)-2-Methylbutanoyl-CoA + Enzyme N6-(dihydrolipoyl)lysine. (S)-2-Methylbutanoyl-CoA + Enzyme N6-(dihydrolipoyl)lysine <=> CoA + [Dihydrolipoyllysine-residue (2-methylpropanoyl)transferase] S-(2-methylbutanoyl)dihydrolipoyllysine (R03174, EC 2.3.1.168). Catalysed by 2-oxoisovalerate dehydrogenase E2 component (dihydrolipoyl transacylase): bkdB.
* (S)-2-Methylbutanoyl-CoA => 2-Methylbut-2-enoyl-CoA. (S)-2-Methylbutanoyl-CoA + Acceptor <=> 2-Methylbut-2-enoyl-CoA + Reduced acceptor (R03172, EC 1.3.8.7). Catalysed by acyl-CoA dehydrogenase: SmB9_10290, SmB9_05800, SmB9_32840, SmB9_25150, SmB9_35450, SmB9_37070, SmB9_21540.
* 2-Methylbut-2-enoyl-CoA => (2S,3S)-3-Hydroxy-2-methylbutanoyl-CoA. (2S,3S)-3-Hydroxy-2-methylbutanoyl-CoA <=> 2-Methylbut-2-enoyl-CoA + H2O (R04204, EC 4.2.1.17). Catalysed by 3-hydroxyacyl-CoA dehydrogenase / enoyl-CoA hydratase / 3-hydroxybutyryl-CoA epimerase: SmB9_27450.
* (2S,3S)-3-Hydroxy-2-methylbutanoyl-CoA <=> 2-Methylacetoacetyl-CoA. (2S,3S)-3-Hydroxy-2-methylbutanoyl-CoA + NAD+ <=> 2-Methylacetoacetyl-CoA + NADH + H+ (R04203, EC 1.1.1.35). Catalysed by 3-hydroxyacyl-CoA dehydrogenase / enoyl-CoA hydratase / 3-hydroxybutyryl-CoA epimerase: SmB9_27450.
* 2-Methylacetoacetyl-CoA => Propanoyl-CoA + Acetyl-CoA. Propanoyl-CoA + Acetyl-CoA <=> CoA + 2-Methylacetoacetyl-CoA (R00927, EC 2.3.1.16). Catalysed by acetyl-CoA acyltransferase: fadA_1 (SmB9_32820), SmB9_24060.
* Acetyl-CoA <=> Acetoacetyl-CoA. 2 Acetyl-CoA <=> CoA + Acetoacetyl-CoA (R00238, EC 2.3.1.16, 2.3.1.9). Catalysed by acetyl-CoA C-acetyltransferase: SmB9_28800, SmB9_27460, SmB9_36020, fadA_2 (SmB9_36300), SmB9_10250, SmB9_35460, SmB9_24060; acetyl-CoA acyltransferase: fadA_1, SmB9_24060.
* Acetyl-CoA + Acetoacetyl-CoA => (S)-3-Hydroxy-3-methylglutaryl-CoA. (S)-3-Hydroxy-3-methylglutaryl-CoA + CoA <=> Acetyl-CoA + H2O + Acetoacetyl-CoA (R01978, EC 2.3.3.10). Catalysed by hydroxymethylglutaryl-CoA synthase: SmB9_10240.
* [Dihydrolipoyllysine-residue (2-methylpropanoyl)transferase] S-(2-methylpropanoyl)dihydrolipoyllysine => 2-Methylpropanoyl-CoA + Enzyme N6-(dihydrolipoyl)lysine. 2-Methylpropanoyl-CoA + Enzyme N6-(dihydrolipoyl)lysine <=> CoA + [Dihydrolipoyllysine-residue (2-methylpropanoyl)transferase] S-(2-methylpropanoyl)dihydrolipoyllysine (R02662, EC 2.3.1.168). Catalysed by 2-oxoisovalerate dehydrogenase E2 component (dihydrolipoyl transacylase): bkdB.
* 2-Methylpropanoyl-CoA => 2-Methylprop-2-enoyl-CoA. 2-Methylpropanoyl-CoA + Acceptor <=> 2-Methylprop-2-enoyl-CoA + Reduced acceptor (R02661, EC 1.3.8.7). Catalysed by acyl-CoA dehydrogenase: SmB9_10290, SmB9_05800, SmB9_32840, SmB9_25150, SmB9_35450, SmB9_37070, SmB9_21540.
* 2-Methylprop-2-enoyl-CoA => (S)-3-Hydroxyisobutyryl-CoA. 2-Methylprop-2-enoyl-CoA + H2O <=> (S)-3-Hydroxyisobutyryl-CoA (R04224, EC 4.2.1.17). Catalysed by 3-hydroxyacyl-CoA dehydrogenase / enoyl-CoA hydratase / 3-hydroxybutyryl-CoA epimerase: SmB9_27450.
* (S)-3-Hydroxyisobutyrate <=> (S)-Methylmalonate semialdehyde. (S)-3-Hydroxyisobutyrate + NAD+ <=> (S)-Methylmalonate semialdehyde + NADH + H+ (R05066, EC 1.1.1.31). Catalysed by 3-hydroxyisobutyrate dehydrogenase: SmB9_05330, SmB9_22510.
* (S)-Methylmalonate semialdehyde => Methylmalonate. (S)-Methylmalonate semialdehyde + NAD+ + H2O <=> Methylmalonate + NADH + H+ (R03869, EC 1.2.1.3). Catalysed by aldehyde dehydrogenase (NAD+): SmB9_17560, SmB9_11360, aldA (SmB9_20040), SmB9_32880.
* Methylmalonate => (R)-Methylmalonyl-CoA. Methylmalonate + CoA + ATP <=> (R)-Methylmalonyl-CoA + AMP + Diphosphate (R03383, EC 6.2.1.-). Catalysed by malonyl-CoA/methylmalonyl-CoA synthetase: SmB9_16260.
* 3-Methylcrotonyl-CoA <=> 3-Hydroxyisovaleryl-CoA. 3-Hydroxyisovaleryl-CoA <=> 3-Methylcrotonyl-CoA + H2O (R04137, EC 4.2.1.17). Catalysed by 3-hydroxyacyl-CoA dehydrogenase / enoyl-CoA hydratase / 3-hydroxybutyryl-CoA epimerase: SmB9_27450.
* Acetoacetate <=> Acetoacetyl-CoA. Succinyl-CoA + Acetoacetate <=> Succinate + Acetoacetyl-CoA (R00410, EC 2.8.3.5). Catalysed by 3-oxoacid CoA-transferase subunit A: SmB9_08590; 3-oxoacid CoA-transferase subunit B: SmB9_08570.
* L-Valine <=> 3-Methyl-2-oxobutanoic acid. L-Valine + 2-Oxoglutarate <=> 3-Methyl-2-oxobutanoic acid + L-Glutamate (R01214, EC 2.6.1.42). Catalysed by branched-chain amino acid aminotransferase: ilvE.
* L-Valine <=> 3-Methyl-2-oxobutanoic acid. L-Valine + H2O + NAD+ <=> 3-Methyl-2-oxobutanoic acid + Ammonia + NADH + H+ (R01434, EC 1.4.1.9). Catalysed by leucine dehydrogenase: SmB9_02000.
* 2-Methyl-3-oxopropanoate => Propanoyl-CoA. 2-Methyl-3-oxopropanoate + CoA + NAD+ <=> Propanoyl-CoA + CO2 + NADH + H+ (R00922, EC 1.2.1.27). Catalysed by malonate-semialdehyde dehydrogenase (acetylating) / methylmalonate-semialdehyde dehydrogenase: SmB9_35850.
* L-Isoleucine <=> (S)-3-Methyl-2-oxopentanoic acid. L-Isoleucine + 2-Oxoglutarate <=> (S)-3-Methyl-2-oxopentanoic acid + L-Glutamate (R02199, EC 2.6.1.42). Catalysed by branched-chain amino acid aminotransferase: ilvE.
* L-3-Aminoisobutanoate <=> (S)-Methylmalonate semialdehyde. L-Alanine + (S)-Methylmalonate semialdehyde <=> Pyruvate + L-3-Aminoisobutanoate (R04187, EC 2.6.1.18). Catalysed by beta-alanine--pyruvate transaminase: SmB9_21660.

[Modules complete in this genome]
* Leucine degradation, leucine => acetoacetate + acetyl-CoA (M00036)
* Propanoyl-CoA metabolism, propanoyl-CoA => succinyl-CoA (M00741)
